Organism: Arabis alpina. Proteins placed by automatic annotation (unreviewed entries).

Sub-pathway: chorismate from D-erythrose 4-phosphate and phosphoenolpyruvate
Step 1 of 7: 3-deoxy-7-phosphoheptulonate synthase (EC 2.5.1.54). Genes: AALP_Aa7g201500 (A0A087GJC4), AALP_Aa7g279700 (A0A087GL23), AALP_Aa1g245000 (A0A087HQD5)
  D-erythrose 4-phosphate + phosphoenolpyruvate + H2O = 7-phospho-2-dehydro-3-deoxy-D-arabino-heptonate + phosphate [RHEA:14717]
Step 6 of 7: 3-phosphoshikimate 1-carboxyvinyltransferase (EC 2.5.1.19). Genes: AALP_Aa4g242200 (A0A087H5C4)
  3-phosphoshikimate + phosphoenolpyruvate = 5-O-(1-carboxyvinyl)-3-phosphoshikimate + phosphate [RHEA:21256]
Step 7 of 7: chorismate synthase (EC 4.2.3.5). Genes: AALP_Aa4g072700 (A0A087H1Q9)
  5-O-(1-carboxyvinyl)-3-phosphoshikimate = chorismate + phosphate [RHEA:21020]

Not placed at a step:
Other members. Genes: AALP_Aa3g066400 (A0A087H7H2)

Pathway: chorismate biosynthesis (metabolic intermediate biosynthesis) in Arabis alpina.
